L-valine degradation in Streptomyces lincolnensis

Class: Amino-acid degradation. Proteins placed by automatic annotation (unreviewed entries).

Member: valine dehydrogenase (NAD(+)) (EC 1.4.1.23). Genes: SLINC_4065 (A0A1B1MCE3)
  L-valine + NAD(+) + H2O = 3-methyl-2-oxobutanoate + NH4(+) + NADH + H(+) [RHEA:30763]
